Activation of pre-replication complex

Organism: Quercus lobata
Source: Plant Reactome R-QLO-9645850

Inferred computationally, by protein orthology, from the curated rice pathway; names of forms and residue numbers follow that pathway's proteins.

Part of: G1/S transition

Steps in order:

Reaction 1: Association of TOPBP1 with CDC45
Homologues of CDC45 + QL09p032547 → TOPBP1:CDC45
Compartment: nucleoplasm
Where:
  Homologues of CDC45 = any of LOC115959127, LOC115960491
  TOPBP1:CDC45 = complex of Homologues of CDC45, QL09p032547
Followed by: step 2

Reaction 2: Recruitment of CDC45
MCM10:active pre-RC + TOPBP1:CDC45 [nucleoplasm] → MCM10:active pre-RC:CDC45:TOPBP1 [nucleoplasm]
Where:
  MCM10:active pre-RC = complex of MCM2-7, origin of replication, QL11p050170, ORC1-6
  MCM2-7 = complex of MCM2, MCM3, MCM4, MCM5, MCM6, PRL
  ORC1-6 = complex of LOC115975606, QL02p005360, ORC3, QL01p003053, QL04p053597, ORC6
  MCM10:active pre-RC:CDC45:TOPBP1 = complex of TOPBP1:CDC45, MCM10:active pre-RC
Followed by: step 3

Reaction 3: Association of RPA proteins with Pre-RC at origin
MCM10:active pre-RC:CDC45:TOPBP1 + RPA-B + RPA-C → MCM10:active pre-RC:CDC45:TOPBP1:RPA-BC
Compartment: nucleoplasm
Where:
  RPA-B = complex of RPA70B, Homologues of RPA2A, LOC115987074
  Homologues of RPA2A = any of RPA2, LOC115977434
  RPA-C = complex of LOC115987074, Ghost homologue of RPA1C, Homologues of RPA2A
  MCM10:active pre-RC:CDC45:TOPBP1:RPA-BC = complex of MCM10:active pre-RC:CDC45:TOPBP1, RPA-B, RPA-C
Followed by: step 5, step 4

Reaction 4: Binding of DNA polymerase epsilon at origin
origin of replication + POLE → POLE:origin complex
Compartment: nucleoplasm
Activators (+): MCM10:active pre-RC:CDC45:TOPBP1:RPA-BC
Where:
  POLE = complex of POLE1, QL10p033089
  POLE1 = any of QL02p000127, QL02p000117
  POLE:origin complex = complex of POLE, origin of replication
Followed by: step 5

Reaction 5: Binding of DNA polymerase alpha:primase at origin
DNA polymerase alpha:primase + POLE:origin complex → DNA polymerase alpha:primase:POLE:origin complex
Compartment: nucleoplasm
Where:
  DNA polymerase alpha:primase = complex of ICU2, POLA2, Homologues of POLA3, Ghost homologue of POLA4
  Homologues of POLA3 = any of QL02p017501, QL03p051875, QL03p057485
  DNA polymerase alpha:primase:POLE:origin complex = complex of ICU2, POLA2, Homologues of POLA3, Ghost homologue of POLA4, QL02p000127, QL02p000117, Ghost homologue of POLE2, QL10p033089, origin of replication
Leads on, in another pathway, to: Synthesis of 6-10 nucelotide RNA primer at origin (in DNA replication Initiation)

Reaction 6: Displacement of CDC6 from pre-replication complex
Pre-RC → Origin:ORC:MCM2-7 + QL01p037650
Compartment: nucleoplasm
Where:
  Pre-RC = complex of 2 MCM2-7, ORC1-6, QL01p037650
  Origin:ORC:MCM2-7 = complex of 2 MCM2-7, Origin of replication:ORC1-6
  Origin of replication:ORC1-6 = complex of ORC1-6, origin of replication
Followed by: step 7

Reaction 7: Association of MCM10 with pre-replication complex
Origin:ORC:MCM2-7 [nucleoplasm] + QL11p050170 [nucleoplasm] → MCM10:active pre-RC

Genes (29): ICU2, LOC115959127, LOC115960491, LOC115975606, LOC115977434, LOC115987074, MCM2, MCM3, MCM4, MCM5, MCM6, ORC3, ORC6, POLA2, PRL, QL01p003053, QL01p037650, QL02p000117, QL02p000127, QL02p005360, QL02p017501, QL03p051875, QL03p057485, QL04p053597, QL09p032547, QL10p033089, QL11p050170, RPA2, RPA70B